Degradation of DVL

Organism: Gallus gallus
Source: Reactome R-GGA-4641258; GO: negative regulation of canonical Wnt signaling pathway (GO:0090090)

Inferred computationally, by protein orthology, from the curated human pathway; names of forms and residue numbers follow that pathway's proteins.

PMID: 20006983, 14684739, 16547521, 16446366, 22826439, 11970895

Part of: TCF dependent signaling in response to WNT

Steps in order:

Step 1. DVL is bound by the CUL3:KLHL12:RBX1 ubiquitin ligase complex
DVL + CUL3:KLHL12:RBX1 => DVL:CUL3:KLHL12:RBX1
Compartment: cytosol
Where:
  DVL = any of DVL2, DVL1
  CUL3:KLHL12:RBX1 = complex of KLHL12, CUL3, RBX1
  DVL:CUL3:KLHL12:RBX1 = complex of DVL, CUL3:KLHL12:RBX1
PMID: 16547521
Next: step 2

Step 2. DVL is ubiquitinated by CUL3:KLHL12:RBX1
ubiquitin + DVL:CUL3:KLHL12:RBX1 => ub-DVL:CUL3:KLHL12:RBX1
Compartment: cytosol
Catalyst: DVL:CUL3:KLHL12:RBX1, ubiquitin protein ligase activity (active unit: RBX1) (EC 2.3.2.-)
Where:
  ubiquitin = any of UBA52(1-76), ubiquitin (RPS27A), RPS27A(1-76)
  ub-DVL:CUL3:KLHL12:RBX1 = complex of CUL3:KLHL12:RBX1, ub-DVL
  ub-DVL = any of ub-DVL3 (DVL2), ub-DVL1
  ub-DVL3 (DVL2): with ubiquitinylated lysine
  ub-DVL1: with ubiquitinylated lysine
PMID: 16547521
Next: step 3

Step 3. Ubiquitinated DVL is degraded by the proteasome
ub-DVL:CUL3:KLHL12:RBX1 => CUL3:KLHL12:RBX1 + ubiquitin
Compartment: cytosol
Catalyst: 26S proteasome, endopeptidase activity
Where:
  26S proteasome = complex of 19S regulatory particle, 20S core particle
  19S regulatory particle = complex of 19S RP base, 19S RP lid
  19S RP base = complex of PSMC4:PSMC5, PSMC3:PSMC6, PSMD1, PSMC2:PSMC1:PSMD2, ADRM1
  PSMC4:PSMC5 = complex of Ghost homologue of PSMC4, PSMC5
  PSMC3:PSMC6 = complex of PSMC3, PSMC6
  PSMC2:PSMC1:PSMD2 = complex of PSMC2:PSMC1, PSMD2
  PSMC2:PSMC1 = complex of PSMC2 (RCJMB04_2j13), PSMC1
  19S RP lid = complex of 19S RP lid particle 2, PSMD8
  19S RP lid particle 2 = complex of 19S RP Lid Module 1, 19S RP lid particle 3
  19S RP Lid Module 1 = complex of PSMD7:PSMD12:PSMD13:PSMD14, PSMD11
  PSMD7:PSMD12:PSMD13:PSMD14 = complex of PSMD7, PSMD12, PSMD13, PSMD14
  19S RP lid particle 3 = complex of PSMD3, Ghost homologue of SEM1, PSMD6
  20S core particle = complex of 2 20S CP outer ring, 2 20S CP inner ring
  20S CP outer ring = complex of PSMA7, PSMA2, PSMA3 (RCJMB04_6b22), PSMA6, PSMA5, PSMA1, Ghost homologue of PSMA4
  20S CP inner ring = complex of Ghost homologue of PSMB3, PSMB1, cpsmb7, Ghost homologue of PSMB6, Ghost homologue of PSMB5, Ghost homologue of PSMB2, PSMB4
PMID: 16547521

Step 4. DVL1 is bound by the HECT ubiquitin ligase HECW1
DVL1 + HECW1 => DVL1:HECW1
Compartment: cytosol
Where:
  DVL1:HECW1 = complex of DVL1, HECW1
PMID: 14684739
Next: step 5

Step 5. DVL1 is ubiquitinated by HECW1
DVL1:HECW1 + ubiquitin => ub-DVL1:HECW1
Compartment: cytosol
Catalyst: DVL1:HECW1, ubiquitin protein ligase activity (active unit: HECW1) (EC 2.3.2.-)
Where:
  ub-DVL1:HECW1 = complex of ub-DVL1, HECW1
PMID: 14684739
Next: step 6

Step 6. Ubiquitinated DVL1 is degraded by the proteasome
ub-DVL1:HECW1 => ubiquitin + HECW1
Compartment: cytosol
Catalyst: 26S proteasome, endopeptidase activity
PMID: 14684739

Participating genes (33): ADRM1, CUL3, DVL1, DVL2, HECW1, KLHL12, PSMA1, PSMA2, PSMA5, PSMA6, PSMA7, PSMB1, PSMB4, PSMC1, PSMC3, PSMC5, PSMC6, PSMD1, PSMD11, PSMD12, PSMD13, PSMD14, PSMD2, PSMD3, PSMD6, PSMD7, PSMD8, RBX1, RCJMB04_2j13, RCJMB04_6b22, RPS27A, UBA52, cpsmb7